LPS lipid A biosynthesis in Corallococcus sicarius

Class: Bacterial outer membrane biogenesis. Proteins placed by automatic annotation (unreviewed entries).

Member: glucosamine-1-phosphate N-acetyltransferase (EC 2.3.1.157); UDP-N-acetylglucosamine diphosphorylase (EC 2.7.7.23). Genes: glmU (D7X12_11295, A0A3A8NVN5)
  alpha-D-glucosamine 1-phosphate + acetyl-CoA = N-acetyl-alpha-D-glucosamine 1-phosphate + CoA + H(+) [RHEA:13725]
  N-acetyl-alpha-D-glucosamine 1-phosphate + UTP + H(+) = UDP-N-acetyl-alpha-D-glucosamine + diphosphate [RHEA:13509]
Member: UDP-3-O-(3-hydroxymyristoyl)glucosamine N-acyltransferase (EC 2.3.1.191). Genes: lpxD (D7X12_10690, A0A3A8NWA8)
  a UDP-3-O-[(3R)-3-hydroxyacyl]-alpha-D-glucosamine + a (3R)-hydroxyacyl-[ACP] = a UDP-2-N,3-O-bis[(3R)-3-hydroxyacyl]-alpha-D-glucosamine + holo-[ACP] + H(+) [RHEA:53836]
Member: lipid-A-disaccharide synthase (EC 2.4.1.182). Genes: lpxB (D7X12_10650, A0A3A8NTA0)
  a lipid X + a UDP-2-N,3-O-bis[(3R)-3-hydroxyacyl]-alpha-D-glucosamine = a lipid A disaccharide + UDP + H(+) [RHEA:67828]
